A KEGG organism pathway
Organism: Sulfitobacter rhodophyticola (Prokaryotes > Bacteria > Alphaproteobacteria > Sulfitobacter)
Derived from the reference map by orthology, which does not show that the pathway is active here.
Only part of this genome's gene assignments is listed here.

Reactions
  Benzonitrile => Benzamide. Benzonitrile + H2O <=> Benzamide (R05596, EC 4.2.1.84). Catalysed by nitrile hydratase subunit alpha: nthA (AB4X18_02540).

The pathway described above: Aminobenzoate degradation - Sulfitobacter rhodophyticola
KEGG pathway srhd00627
Class: Metabolism > Xenobiotics biodegradation and metabolism
